Organism: Magnolia biondii
Source: MapMan bin assignment (PLAZA 5.0)

Ubc13-Uev1 conjugating E2 complex (7):
MBI12_g40531_MAGBIO, MBI01_g45196_MAGBIO, MBI05_g06544_MAGBIO, MBI13_g40653_MAGBIO, MBI17_g10318_MAGBIO, MBI12_g47886_MAGBIO, MBI14_g11687_MAGBIO

Ligating E3 (7):
MBI18_g12048_MAGBIO, MBI18_g24157_MAGBIO, MBI18_g37679_MAGBIO, MBI14_g33672_MAGBIO, MBI18_g33391_MAGBIO, MBI06_g32177_MAGBIO, MBI10_g42237_MAGBIO

MapMan bin: Protein homeostasis > ubiquitin-proteasome system > ubiquitin-fold protein conjugation > ubiquitin conjugation (ubiquitylation) > polyubiquitination
Identifier: 19.2.2.1.5
Parent bin: Protein homeostasis > ubiquitin-proteasome system > ubiquitin-fold protein conjugation > ubiquitin conjugation (ubiquitylation)
Child terms with annotated genes: Protein homeostasis > ubiquitin-proteasome system > ubiquitin-fold protein conjugation > ubiquitin conjugation (ubiquitylation) > polyubiquitination > Ubc13-Uev1 conjugating E2 complex (7); Protein homeostasis > ubiquitin-proteasome system > ubiquitin-fold protein conjugation > ubiquitin conjugation (ubiquitylation) > polyubiquitination > ligating E3 protein (RGLG) (7)
